Transport in unclassified Clostridiales 5 (metagenomic species pangenome msp_0704)
Subsystem of Gut microbiome atlas model msp_0704, a genome-scale metabolic model of unclassified Clostridiales 5 (metagenomic species pangenome msp_0704). It holds 157 reactions.
The model file names no subsystems; reactions are grouped by the subsystem or pathway that their identifiers have in BiGG, VMH, KEGG or MetaCyc, so a group may be only a fragment of its pathway.

1. t_Cl
   Cl- [boundary] ⇌ Cl- [cytosol]

2. t_Sulfate
   Sulfate [boundary] ⇌ Sulfate [cytosol]

3. t_Cu2+
   Cu2+ [boundary] ⇌ Cu2+ [cytosol]

4. t_Mg
   Mg [boundary] ⇌ Mg [cytosol]

5. t_Ca2+
   Ca2+ [boundary] ⇌ Ca2+ [cytosol]

6. t_NH3
   NH3 [boundary] ⇌ NH3 [cytosol]

7. t_H2O
   H2O [boundary] ⇌ H2O [cytosol]

8. t_Biomass
   Biomass [boundary] ⇌ Biomass [cytosol]

9. t_Butyrate
   Butyrate [boundary] ⇌ Butyrate [cytosol]

10. t_D-Lactate
   D-Lactate [boundary] ⇌ D-Lactate [cytosol]

11. t_Ethanol
   Ethanol [boundary] ⇌ Ethanol [cytosol]

12. t_Formate
   Formate [boundary] ⇌ Formate [cytosol]

13. t_H2
   H2 [boundary] ⇌ H2 [cytosol]

14. t_L-Lactate
   L-Lactate [boundary] ⇌ L-Lactate [cytosol]

15. t_Nitrite
   Nitrite [boundary] ⇌ Nitrite [cytosol]

16. t_Phosphate
   Phosphate [boundary] ⇌ Phosphate [cytosol]

17. t_Propionate
   Propionate [boundary] ⇌ Propionate [cytosol]

18. t_O2
   O2 [boundary] ⇌ O2 [cytosol]

19. t_D-Glucose
   D-Glucose [boundary] ⇌ D-Glucose [cytosol]

20. t_CO2
   CO2 [boundary] ⇌ CO2 [cytosol]

21. t_Acetate
   Acetate [boundary] ⇌ Acetate [cytosol]

22. t_Succinate
   Succinate [boundary] ⇌ Succinate [cytosol]

23. t_(S,S)-2,3-Butanediol
   (S,S)-2,3-Butanediol [boundary] ⇌ (S,S)-2,3-Butanediol [cytosol]

24. t_H2S
   H2S [boundary] ⇌ H2S [cytosol]

25. t_Fe2
   Fe2+ [boundary] ⇌ Fe2+ [cytosol]

26. t_fe3
   fe3 [boundary] ⇌ fe3 [cytosol]

27. t_Acetaldehyde
   Acetaldehyde [boundary] ⇌ Acetaldehyde [cytosol]

28. t_Adenosine
   Adenosine [boundary] ⇌ Adenosine [cytosol]

29. t_AMP
   AMP [boundary] ⇌ AMP [cytosol]

30. t_Amylotriose
   Amylotriose [boundary] ⇌ Amylotriose [cytosol]

31. t_BIOT
   BIOT [boundary] ⇌ BIOT [cytosol]

32. t_Choline
   Choline [boundary] ⇌ Choline [cytosol]

33. t_Cytidine
   Cytidine [boundary] ⇌ Cytidine [cytosol]

34. t_Cytosine
   Cytosine [boundary] ⇌ Cytosine [cytosol]

35. t_DAlanine
   D-Alanine [boundary] ⇌ D-Alanine [cytosol]

36. t_Deoxyadenosine
   Deoxyadenosine [boundary] ⇌ Deoxyadenosine [cytosol]

37. t_Deoxycytidine
   Deoxycytidine [boundary] ⇌ Deoxycytidine [cytosol]

38. t_Deoxyguanosine
   Deoxyguanosine [boundary] ⇌ Deoxyguanosine [cytosol]

39. t_Deoxyinosine
   Deoxyinosine [boundary] ⇌ Deoxyinosine [cytosol]

40. t_Deoxyuridine
   Deoxyuridine [boundary] ⇌ Deoxyuridine [cytosol]

41. t_DRibose
   D-Ribose [boundary] ⇌ D-Ribose [cytosol]

42. t_GLUM
   GLUM [boundary] ⇌ GLUM [cytosol]

43. t_Glycerol
   Glycerol [boundary] ⇌ Glycerol [cytosol]

44. t_GSH
   GSH [boundary] ⇌ GSH [cytosol]

45. t_Guanine
   Guanine [boundary] ⇌ Guanine [cytosol]

46. t_H2S2O3
   H2S2O3 [boundary] ⇌ H2S2O3 [cytosol]

47. t_Heme
   Heme [boundary] ⇌ Heme [cytosol]

48. t_Homocysteine
   Homocysteine [boundary] ⇌ Homocysteine [cytosol]

49. t_HYXN
   HYXN [boundary] ⇌ HYXN [cytosol]

50. t_Inosine
   Inosine [boundary] ⇌ Inosine [cytosol]

51. t_LACT
   LACT [boundary] ⇌ LACT [cytosol]

52. t_LAlanine
   L-Alanine [boundary] ⇌ L-Alanine [cytosol]

53. t_LArginine
   L-Arginine [boundary] ⇌ L-Arginine [cytosol]

54. t_LAsparagine
   L-Asparagine [boundary] ⇌ L-Asparagine [cytosol]

55. t_LAspartate
   L-Aspartate [boundary] ⇌ L-Aspartate [cytosol]

56. t_LCysteine
   L-Cysteine [boundary] ⇌ L-Cysteine [cytosol]

57. t_LGlutamate
   L-Glutamate [boundary] ⇌ L-Glutamate [cytosol]

58. t_LGlutamine
   L-Glutamine [boundary] ⇌ L-Glutamine [cytosol]

59. t_LHistidine
   L-Histidine [boundary] ⇌ L-Histidine [cytosol]

60. t_LInositol
   L-Inositol [boundary] ⇌ L-Inositol [cytosol]

61. t_LIsoleucine
   L-Isoleucine [boundary] ⇌ L-Isoleucine [cytosol]

62. t_LLeucine
   L-Leucine [boundary] ⇌ L-Leucine [cytosol]

63. t_LLysine
   L-Lysine [boundary] ⇌ L-Lysine [cytosol]

64. t_LMethionine
   L-Methionine [boundary] ⇌ L-Methionine [cytosol]

65. t_LPhenylalanine
   L-Phenylalanine [boundary] ⇌ L-Phenylalanine [cytosol]

66. t_LThreonine
   L-Threonine [boundary] ⇌ L-Threonine [cytosol]

67. t_LTryptophan
   L-Tryptophan [boundary] ⇌ L-Tryptophan [cytosol]

68. t_LTyrosine
   L-Tyrosine [boundary] ⇌ L-Tyrosine [cytosol]

69. t_LValine
   L-Valine [boundary] ⇌ L-Valine [cytosol]

70. t_Maltose
   Maltose [boundary] ⇌ Maltose [cytosol]

71. t_Niacin
   Niacin [boundary] ⇌ Niacin [cytosol]

72. t_Ornithine
   Ornithine [boundary] ⇌ Ornithine [cytosol]

73. t_PPi
   PPi [boundary] ⇌ PPi [cytosol]

74. t_Pyridoxol
   Pyridoxol [boundary] ⇌ Pyridoxol [cytosol]

75. t_XAN
   XAN [boundary] ⇌ XAN [cytosol]

76. t_5Deoxyadenosine
   5'-Deoxyadenosine [boundary] ⇌ 5'-Deoxyadenosine [cytosol]

77. t_Acetoacetate
   Acetoacetate [boundary] ⇌ Acetoacetate [cytosol]

78. t_Calomide
   Calomide [boundary] ⇌ Calomide [cytosol]

79. t_Carnosine
   Carnosine [boundary] ⇌ Carnosine [cytosol]

80. t_Cbl
   Cbl [boundary] ⇌ Cbl [cytosol]

81. t_Citrate
   Citrate [boundary] ⇌ Citrate [cytosol]

82. t_CysGly
   Cys-Gly [boundary] ⇌ Cys-Gly [cytosol]

83. t_Glycine
   Glycine [boundary] ⇌ Glycine [cytosol]

84. t_Glycolaldehyde
   Glycolaldehyde [boundary] ⇌ Glycolaldehyde [cytosol]

85. t_LProline
   L-Proline [boundary] ⇌ L-Proline [cytosol]

86. t_Maltohexaose
   Maltohexaose [boundary] ⇌ Maltohexaose [cytosol]

87. t_Methanol
   Methanol [boundary] ⇌ Methanol [cytosol]

88. t_NAcetylDglucosamine
   N-Acetyl-D-glucosamine [boundary] ⇌ N-Acetyl-D-glucosamine [cytosol]

89. t_PM
   PM [boundary] ⇌ PM [cytosol]

90. t_Putrescine
   Putrescine [boundary] ⇌ Putrescine [cytosol]

91. t_Pyridoxal
   Pyridoxal [boundary] ⇌ Pyridoxal [cytosol]

92. t_Riboflavin
   Riboflavin [boundary] ⇌ Riboflavin [cytosol]

93. t_Sorbitol
   Sorbitol [boundary] ⇌ Sorbitol [cytosol]

94. t_Spermidine
   Spermidine [boundary] ⇌ Spermidine [cytosol]

95. t_Sucrose
   Sucrose [boundary] ⇌ Sucrose [cytosol]

96. t_Taurine
   Taurine [boundary] ⇌ Taurine [cytosol]

97. t_Thiamin
   Thiamin [boundary] ⇌ Thiamin [cytosol]

98. t_Thymidine
   Thymidine [boundary] ⇌ Thymidine [cytosol]

99. t_Thyminose
   Thyminose [boundary] ⇌ Thyminose [cytosol]

100. t_Uracil
   Uracil [boundary] ⇌ Uracil [cytosol]

101. t_Uridine
   Uridine [boundary] ⇌ Uridine [cytosol]

102. t_Mn2+
   Mn2+ [boundary] ⇌ Mn2+ [cytosol]

103. t_Formaldehyde
   Formaldehyde [boundary] ⇌ Formaldehyde [cytosol]

104. t_Fumarate
   Fumarate [boundary] ⇌ Fumarate [cytosol]

105. t_Oxidized glutathione
   Oxidized glutathione [boundary] ⇌ Oxidized glutathione [cytosol]

106. t_Adenine
   Adenine [boundary] ⇌ Adenine [cytosol]

107. t_Nicotinamide
   Nicotinamide [boundary] ⇌ Nicotinamide [cytosol]

108. t_4-Hydroxybenzoate
   4-Hydroxybenzoate [boundary] ⇌ 4-Hydroxybenzoate [cytosol]

109. t_Co2+
   Co2+ [boundary] ⇌ Co2+ [cytosol]

110. t_D-Arabinose
   D-Arabinose [boundary] ⇌ D-Arabinose [cytosol]

111. t_D-Glutamate
   D-Glutamate [boundary] ⇌ D-Glutamate [cytosol]

112. t_Chorismate
   Chorismate [boundary] ⇌ Chorismate [cytosol]

113. t_Folate
   Folate [boundary] ⇌ Folate [cytosol]

114. t_Siroheme
   Siroheme [boundary] ⇌ Siroheme [cytosol]

115. t_Menaquinone 7
   Menaquinone 7 [boundary] ⇌ Menaquinone 7 [cytosol]

116. NADH dehydrogenase (menaquinone-7 & 4 protons), EC 1.6.5.3
   NADH [cytosol] + 5 H+ [cytosol] + Menaquinone 7 [cytosol] → NAD [cytosol] + mql7 [cytosol] + 4 H+ [extracellularC]

117. NADH dehydrogenase (Menaquinone 7 & 2 protons)
   NADH [cytosol] + 3 H+ [cytosol] + Menaquinone 7 [cytosol] → NAD [cytosol] + mql7 [cytosol] + 2 H+ [extracellularC]

118. t_2-Demethylmenaquinone 8
   2-Demethylmenaquinone 8 [boundary] ⇌ 2-Demethylmenaquinone 8 [cytosol]

119. NADH dehydrogenase (demethylmenaquinone-8 & 3 protons) (periplasm), EC 1.6.5.3
   NADH [cytosol] + 2-Demethylmenaquinone 8 [cytosol] + H+ [extracellularC] → NAD [cytosol] + 2-Demethylmenaquinol 8 [cytosol]

120. NADH dehydrogenase (demethylmenaquinone-8 & 2.8 protons), EC 1.6.5.3
   NADH [cytosol] + 3.8 H+ [cytosol] + 2-Demethylmenaquinone 8 [cytosol] → NAD [cytosol] + 2-Demethylmenaquinol 8 [cytosol] + 2.8 H+ [extracellularC]

121. t_Menaquinone 8
   Menaquinone 8 [boundary] ⇌ Menaquinone 8 [cytosol]

122. NADH dehydrogenase (menaquinone-8 & 3 protons) (periplasm), EC 1.6.5.3
   NADH [cytosol] + 4 H+ [cytosol] + Menaquinone 8 [cytosol] → NAD [cytosol] + Menaquinol 8 [cytosol] + 3 H+ [extracellularC]

123. NADH dehydrogenase (menaquinone-8 & 2 protons), EC 1.6.5.3
   NADH [cytosol] + 3 H+ [cytosol] + Menaquinone 8 [cytosol] → NAD [cytosol] + Menaquinol 8 [cytosol] + 2 H+ [extracellularC]

124. t_Ubiquinone-8
   Ubiquinone-8 [boundary] ⇌ Ubiquinone-8 [cytosol]

125. t_2-Oxobutyrate
   2-Oxobutyrate [boundary] ⇌ 2-Oxobutyrate [cytosol]

126. t_3MOP
   3MOP [boundary] ⇌ 3MOP [cytosol]

127. t_ABEE
   ABEE [boundary] ⇌ ABEE [cytosol]

128. t_Neu5Ac
   Neu5Ac [boundary] ⇌ Neu5Ac [cytosol]

129. t_Glycerol-3-phosphate
   Glycerol-3-phosphate [boundary] ⇌ Glycerol-3-phosphate [cytosol]

130. t_H+
   H+ [boundary] ⇌ H+ [cytosol]

131. t_indol
   indol [boundary] ⇌ indol [cytosol]

132. t_Nicotinamide ribonucleotide
   Nicotinamide ribonucleotide [boundary] ⇌ Nicotinamide ribonucleotide [cytosol]

133. t_PAN
   PAN [boundary] ⇌ PAN [cytosol]

134. t_Pyridoxal phosphate
   Pyridoxal phosphate [boundary] ⇌ Pyridoxal phosphate [cytosol]

135. t_Zn2+
   Zn2+ [boundary] ⇌ Zn2+ [cytosol]

136. t_1,2-Diacyl-sn-glycerol dioctadecanoyl
   1,2-Diacyl-sn-glycerol dioctadecanoyl [boundary] ⇌ 1,2-Diacyl-sn-glycerol dioctadecanoyl [cytosol]

137. t_meso-2,6-Diaminopimelate
   meso-2,6-Diaminopimelate [boundary] ⇌ meso-2,6-Diaminopimelate [cytosol]

138. t_L-Serine
   L-Serine [boundary] ⇌ L-Serine [cytosol]

139. t_D-Fructose
   D-Fructose [boundary] ⇌ D-Fructose [cytosol]

140. t_D-Mannose
   D-Mannose [boundary] ⇌ D-Mannose [cytosol]

141. t_Oxalate
   Oxalate [boundary] ⇌ Oxalate [cytosol]

142. t_beta D-Galactose
   beta D-Galactose [boundary] ⇌ beta D-Galactose [cytosol]

143. t_L-Fucose
   L-Fucose [boundary] ⇌ L-Fucose [cytosol]

144. t_Starch
   Starch [boundary] ⇌ Starch [cytosol]

145. t_octanoate
   octanoate [boundary] ⇌ octanoate [cytosol]

146. t_Melibiose
   Melibiose [boundary] ⇌ Melibiose [cytosol]

147. t_Amylose
   Amylose [boundary] ⇌ Amylose [cytosol]

148. t_Raffinose_Melitose
   Melitose [boundary] ⇌ Melitose [cytosol]

149. t_Isovaleric_acid
   Isovaleric acid [boundary] ⇌ Isovaleric acid [cytosol]

150. t_H2O2
   H2O2 [boundary] ⇌ H2O2 [cytosol]

151. t_Nitric_oxide
   NO [boundary] ⇌ NO [cytosol]

152. NADH dehydrogenase (ubiquinone-8 & 3 protons) (periplasm), EC 1.6.5.3
   NADH [cytosol] + 4 H+ [cytosol] + Ubiquinone-8 [cytosol] → NAD [cytosol] + Ubiquinol-8 [cytosol] + 3 H+ [extracellularC]

153. NADH:ubiquinone oxidoreductase, EC 1.6.5.3, 1.6.99.3
   QH2 [cytosol] → Q [cytosol] + 2 H+ [extracellularC]

154. NADH dehydrogenase (ubiquinone-8 & 4 protons), EC 1.6.5.3
   NADH [cytosol] + 5 H+ [cytosol] + Ubiquinone-8 [cytosol] → NAD [cytosol] + Ubiquinol-8 [cytosol] + 4 H+ [extracellularC]

155. NADH dehydrogenase (methylmenaquinone-7 & 4 protons), EC 1.6.5.3
   NADH [cytosol] + 5 H+ [cytosol] + methylmenaquinone 7 [cytosol] → NAD [cytosol] + methymenaquinol 7 [cytosol] + 4 H+ [extracellularC]

156. NADH dehydrogenase (ubiquinone-8 & 3.5 protons), EC 1.6.5.3
   NADH [cytosol] + 4.5 H+ [cytosol] + Ubiquinone-8 [cytosol] → NAD [cytosol] + Ubiquinol-8 [cytosol] + 3.5 H+ [extracellularC]

157. t_Sulfite
   Sulfite [boundary] ⇌ Sulfite [cytosol]